Pathway: Propanoate metabolism - Malaciobacter pacificus
KEGG pathway apai00640
Organism: Malaciobacter pacificus (Prokaryotes > Bacteria > Campylobacterota > Malaciobacter)
Projected from a reference pathway through KEGG orthologs, so not all of it need apply to this organism.
Class: Metabolism > Carbohydrate metabolism

## Methylcitrate cycle (module M00982, partly present)
Step 1: Oxaloacetate + Propanoyl-CoA <=> 2-Methylcitrate. 2-Methylcitrate + CoA <=> Propanoyl-CoA + Oxaloacetate + H2O (R00931, EC 2.3.3.5). Catalysed by 2-methylcitrate synthase: prpC (APAC_2232).
Step 2: 2-Methylcitrate => 2-Methyl-trans-aconitate. 2-Methylcitrate <=> 2-Methyl-trans-aconitate + H2O (R11263, EC 4.2.1.117). Catalysed by 2-methylcitrate dehydratase (2-methyl-trans-aconitate forming): acnD (APAC_2233).
Step 3: 2-Methyl-trans-aconitate <=> (Z)-But-2-ene-1,2,3-tricarboxylate (R11264, EC 5.3.3.-). Catalysed by 2-methylaconitate isomerase: prpF (APAC_2234).
Step 4: (Z)-But-2-ene-1,2,3-tricarboxylate <=> (2S,3R)-3-Hydroxybutane-1,2,3-tricarboxylate. (2S,3R)-3-Hydroxybutane-1,2,3-tricarboxylate <=> (Z)-But-2-ene-1,2,3-tricarboxylate + H2O (R04425, EC 4.2.1.99). Catalysed by aconitate hydratase 2 / 2-methylisocitrate dehydratase: acnB (APAC_1015); aconitate hydratase A / 2-methylisocitrate dehydratase: acnA (APAC_1230).
Step 5: (2S,3R)-3-Hydroxybutane-1,2,3-tricarboxylate <=> Succinate. (2S,3R)-3-Hydroxybutane-1,2,3-tricarboxylate <=> Pyruvate + Succinate (R00409, EC 4.1.3.30). Catalysed by methylisocitrate lyase: prpB (APAC_2231).
Step 6: Succinate => Fumarate. Reaction R02164. No gene is listed for this step.
Step 7: Fumarate => (S)-Malate. (S)-Malate <=> Fumarate + H2O (R01082, EC 4.2.1.2). Catalysed by fumarate hydratase, class I: fumA (APAC_2034).
Step 8: (S)-Malate => Oxaloacetate. (S)-Malate + NAD+ <=> Oxaloacetate + NADH + H+ (R00342, EC 1.1.1.37). Catalysed by malate dehydrogenase: mdh (APAC_1632). Alternatively: (S)-Malate + Quinone <=> Oxaloacetate + Hydroquinone (R00361, EC 1.1.5.4). Catalysed by malate dehydrogenase (quinone): mqo (APAC_0546).

## Further reactions
  Propanoyl-CoA <=> Propionyladenylate. Propionyladenylate + CoA <=> AMP + Propanoyl-CoA (R00926, EC 6.2.1.1). Catalysed by acetyl-CoA synthetase: APAC_2031.
  Propionyladenylate <=> Propanoate. ATP + Propanoate <=> Diphosphate + Propionyladenylate (R01354, EC 6.2.1.1). Catalysed by acetyl-CoA synthetase: APAC_2031.
  Propanoyl-CoA => 2-Oxobutanoate. 2 Oxidized ferredoxin + 2-Oxobutanoate + CoA <=> 2 Reduced ferredoxin + Propanoyl-CoA + CO2 + 2 H+ (R01199, EC 1.2.7.1). Catalysed by pyruvate ferredoxin oxidoreductase alpha subunit: porA (APAC_0173); pyruvate ferredoxin oxidoreductase beta subunit: porB (APAC_0172); pyruvate ferredoxin oxidoreductase delta subunit: porD (APAC_0174); pyruvate ferredoxin oxidoreductase gamma subunit: porG (APAC_0175).
  Propanoyl phosphate <=> Propanoyl-CoA. Propanoyl-CoA + Orthophosphate <=> Propanoyl phosphate + CoA (R00921, EC 2.3.1.8). Catalysed by phosphate acetyltransferase: pta (APAC_0524).
  Enzyme N6-(dihydrolipoyl)lysine => Enzyme N6-(lipoyl)lysine. Enzyme N6-(dihydrolipoyl)lysine + NAD+ <=> Enzyme N6-(lipoyl)lysine + NADH + H+ (R07618, EC 1.8.1.4). Catalysed by dihydrolipoyl dehydrogenase: lpdA (APAC_2294).
  Propanoate <=> Propanoyl phosphate. ATP + Propanoate <=> ADP + Propanoyl phosphate (R01353, EC 2.7.2.1). Catalysed by acetate kinase: ackA (APAC_0523).
  Propenoyl-CoA => Propanoyl-CoA. Propanoyl-CoA + NADP+ <=> Propenoyl-CoA + NADPH + H+ (R00919, EC 1.3.1.-). Catalysed by acrylyl-CoA reductase (NADPH): APAC_0047, APAC_0381.
  Acetyl-CoA => Malonyl-CoA. ATP + Acetyl-CoA + HCO3- <=> ADP + Orthophosphate + Malonyl-CoA (R00742, EC 6.4.1.2). Catalysed by acetyl-CoA carboxylase, biotin carboxylase subunit: accC (APAC_0063); acetyl-CoA carboxylase carboxyl transferase subunit alpha: accA (APAC_0317); acetyl-CoA carboxylase carboxyl transferase subunit beta: accD (APAC_0486); acetyl-CoA carboxylase biotin carboxyl carrier protein: accB (APAC_0062).
  Methylglyoxal => Hydroxyacetone. Methylglyoxal + NADPH + H+ <=> Hydroxyacetone + NADP+ (R02528, EC 1.1.1.-). Catalysed by NADP-dependent alcohol dehydrogenase: APAC_1320.
